MapMan bin: Cellular respiration > oxidative phosphorylation > ATP synthase complex > assembly
Species: Olea europaea
Database: MapMan bin assignment (PLAZA 5.0)
Identifier: 2.4.6.3
Parent bin: Cellular respiration > oxidative phosphorylation > ATP synthase complex
Child terms with annotated genes: Cellular respiration > oxidative phosphorylation > ATP synthase complex > assembly > chaperone (ATP10) (1); Cellular respiration > oxidative phosphorylation > ATP synthase complex > assembly > chaperone (ATP11) (3); Cellular respiration > oxidative phosphorylation > ATP synthase complex > assembly > chaperone (ATP12) (1)

Cellular respiration > oxidative phosphorylation > ATP synthase complex > assembly > chaperone (ATP10) (1):
Oeu026987.1

Cellular respiration > oxidative phosphorylation > ATP synthase complex > assembly > chaperone (ATP11) (3):
Oeu043091.1, Oeu025561.1, Oeu062327.1

Cellular respiration > oxidative phosphorylation > ATP synthase complex > assembly > chaperone (ATP12) (1):
- Oeu064389.1
